Pathway: Aminoacyl-tRNA biosynthesis - Solitalea canadensis
KEGG pathway scn00970
Organism: Solitalea canadensis (Prokaryotes > Bacteria > Bacteroidota > Solitalea)
The steps and any description are KEGG's general ones. This genome's genes are matched to them by orthology.
Class: Genetic Information Processing > Translation

## Reactions
  L-Tyrosine => L-Tyrosyl-tRNA(Tyr). ATP + L-Tyrosine + tRNA(Tyr) <=> AMP + Diphosphate + L-Tyrosyl-tRNA(Tyr) (R02918, EC 6.1.1.1). Catalysed by tyrosyl-tRNA synthetase: Solca_2722.
  L-Alanine => L-Alanyl-tRNA. ATP + L-Alanine + tRNA(Ala) <=> AMP + Diphosphate + L-Alanyl-tRNA (R03038, EC 6.1.1.7). Catalysed by alanyl-tRNA synthetase: Solca_2077.
  L-Arginine => L-Arginyl-tRNA(Arg). ATP + L-Arginine + tRNA(Arg) <=> AMP + Diphosphate + L-Arginyl-tRNA(Arg) (R03646, EC 6.1.1.19). Catalysed by arginyl-tRNA synthetase: Solca_2064.
  L-Asparagine => L-Asparaginyl-tRNA(Asn). ATP + L-Asparagine + tRNA(Asn) <=> AMP + Diphosphate + L-Asparaginyl-tRNA(Asn) (R03648, EC 6.1.1.22). Catalysed by asparaginyl-tRNA synthetase: Solca_1282.
  L-Asparaginyl-tRNA(Asn) => L-Aspartyl-tRNA(Asn). L-Asparaginyl-tRNA(Asn) + L-Glutamate + Orthophosphate + ADP <=> L-Aspartyl-tRNA(Asn) + L-Glutamine + ATP + H2O (R04212, EC 6.3.5.6). Catalysed by aspartyl-tRNA(Asn)/glutamyl-tRNA(Gln) amidotransferase subunit A: Solca_4345; aspartyl-tRNA(Asn)/glutamyl-tRNA(Gln) amidotransferase subunit B: Solca_2073; aspartyl-tRNA(Asn)/glutamyl-tRNA(Gln) amidotransferase subunit C: Solca_2099.
  L-Cysteine => L-Cysteinyl-tRNA(Cys). ATP + L-Cysteine + tRNA(Cys) <=> AMP + Diphosphate + L-Cysteinyl-tRNA(Cys) (R03650, EC 6.1.1.16). Catalysed by cysteinyl-tRNA synthetase: Solca_4359.
  L-Glutamine => Glutaminyl-tRNA. ATP + L-Glutamine + tRNA(Gln) <=> AMP + Diphosphate + Glutaminyl-tRNA (R03652, EC 6.1.1.18). Catalysed by glutaminyl-tRNA synthetase: Solca_4182.
  Glutaminyl-tRNA => L-Glutamyl-tRNA(Gln). Glutaminyl-tRNA + L-Glutamate + Orthophosphate + ADP <=> L-Glutamyl-tRNA(Gln) + L-Glutamine + ATP + H2O (R03905, EC 6.3.5.7). Catalysed by aspartyl-tRNA(Asn)/glutamyl-tRNA(Gln) amidotransferase subunit A: Solca_4345; aspartyl-tRNA(Asn)/glutamyl-tRNA(Gln) amidotransferase subunit B: Solca_2073; aspartyl-tRNA(Asn)/glutamyl-tRNA(Gln) amidotransferase subunit C: Solca_2099.
  Glycine => Glycyl-tRNA(Gly). ATP + Glycine + tRNA(Gly) <=> AMP + Diphosphate + Glycyl-tRNA(Gly) (R03654, EC 6.1.1.14). Catalysed by glycyl-tRNA synthetase: Solca_0383.
  L-Histidine => L-Histidyl-tRNA(His). ATP + L-Histidine + tRNA(His) <=> AMP + Diphosphate + L-Histidyl-tRNA(His) (R03655, EC 6.1.1.21). Catalysed by histidyl-tRNA synthetase: Solca_4227.
  L-Isoleucine => L-Isoleucyl-tRNA(Ile). ATP + L-Isoleucine + tRNA(Ile) <=> AMP + Diphosphate + L-Isoleucyl-tRNA(Ile) (R03656, EC 6.1.1.5). Catalysed by isoleucyl-tRNA synthetase: Solca_3313.
  L-Leucine => L-Leucyl-tRNA. ATP + L-Leucine + tRNA(Leu) <=> AMP + Diphosphate + L-Leucyl-tRNA (R03657, EC 6.1.1.4). Catalysed by leucyl-tRNA synthetase: Solca_2951.
  L-Lysine => L-Lysyl-tRNA. ATP + L-Lysine + tRNA(Lys) <=> AMP + Diphosphate + L-Lysyl-tRNA (R03658, EC 6.1.1.6). Catalysed by lysyl-tRNA synthetase, class II: Solca_2593.
  L-Methionine => L-Methionyl-tRNA. ATP + L-Methionine + tRNA(Met) <=> AMP + Diphosphate + L-Methionyl-tRNA (R03659, EC 6.1.1.10). Catalysed by methionyl-tRNA synthetase: Solca_3700.
  L-Methionyl-tRNA + 10-Formyltetrahydrofolate <=> Tetrahydrofolate + N-Formylmethionyl-tRNA (R03940, EC 2.1.2.9). Catalysed by methionyl-tRNA formyltransferase: Solca_1702, Solca_2431.
  L-Phenylalanine => L-Phenylalanyl-tRNA(Phe). ATP + L-Phenylalanine + tRNA(Phe) <=> AMP + Diphosphate + L-Phenylalanyl-tRNA(Phe) (R03660, EC 6.1.1.20). Catalysed by phenylalanyl-tRNA synthetase alpha chain: Solca_4407; phenylalanyl-tRNA synthetase beta chain: Solca_0395.
  L-Proline => L-Prolyl-tRNA(Pro). ATP + L-Proline + tRNA(Pro) <=> AMP + Diphosphate + L-Prolyl-tRNA(Pro) (R03661, EC 6.1.1.15). Catalysed by prolyl-tRNA synthetase: Solca_2008.
  L-Serine => L-Seryl-tRNA(Ser). ATP + L-Serine + tRNA(Ser) <=> AMP + Diphosphate + L-Seryl-tRNA(Ser) (R03662, EC 6.1.1.11). Catalysed by seryl-tRNA synthetase: Solca_3281.
  L-Threonine => L-Threonyl-tRNA(Thr). ATP + L-Threonine + tRNA(Thr) <=> AMP + Diphosphate + L-Threonyl-tRNA(Thr) (R03663, EC 6.1.1.3). Catalysed by threonyl-tRNA synthetase: Solca_2039.
  L-Tryptophan => L-Tryptophanyl-tRNA(Trp). ATP + L-Tryptophan + tRNA(Trp) <=> AMP + Diphosphate + L-Tryptophanyl-tRNA(Trp) (R03664, EC 6.1.1.2). Catalysed by tryptophanyl-tRNA synthetase: Solca_2101.
  L-Valine => L-Valyl-tRNA(Val). ATP + L-Valine + tRNA(Val) <=> AMP + Diphosphate + L-Valyl-tRNA(Val) (R03665, EC 6.1.1.9). Catalysed by valyl-tRNA synthetase: Solca_2412.
  L-Aspartate => L-Aspartyl-tRNA(Asp). tRNA(Asp) + L-Aspartate + ATP <=> L-Aspartyl-tRNA(Asp) + Diphosphate + AMP (R05577, EC 6.1.1.12). Catalysed by aspartyl-tRNA synthetase: Solca_3515.
  L-Glutamate => L-Glutamyl-tRNA(Glu). tRNA(Glu) + L-Glutamate + ATP <=> L-Glutamyl-tRNA(Glu) + Diphosphate + AMP (R05578, EC 6.1.1.17). Catalysed by glutamyl-tRNA synthetase: Solca_3984.
  L-Serine => L-Seryl-tRNA(Sec). ATP + L-Serine + tRNA(Sec) <=> AMP + Diphosphate + L-Seryl-tRNA(Sec) (R08218, EC 6.1.1.11). Catalysed by seryl-tRNA synthetase: Solca_3281.

## Other genes on the map
  Solca_0011: tRNA-Ala [K14218]
  Solca_0036: tRNA-Ala [K14218]
  Solca_0609: tRNA-Ala [K14218]
  Solca_1223: tRNA-Ala [K14218]
  Solca_2857: tRNA-Ala [K14218]
  Solca_1329: tRNA-Arg [K14219]
  Solca_2784: tRNA-Arg [K14219]
  Solca_3698: tRNA-Arg [K14219]
  Solca_3699: tRNA-Arg [K14219]
  Solca_3087: tRNA-Asn [K14220]
  Solca_3088: tRNA-Asn [K14220]
  Solca_4014: tRNA-Asp [K14221]
  Solca_4015: tRNA-Asp [K14221]
  Solca_2360: tRNA-Cys [K14222]
  Solca_2732: tRNA-OTHER [K14222]
  Solca_3045: tRNA-Gln [K14223]
  Solca_2751: tRNA-Glu [K14224]
  Solca_2752: tRNA-Glu [K14224]
  Solca_2767: tRNA-Glu [K14224]
  Solca_2768: tRNA-Glu [K14224]
  Solca_0413: tRNA-Gly [K14225]
  Solca_1254: tRNA-Gly [K14225]
  Solca_1256: tRNA-Gly [K14225]
  Solca_1257: tRNA-Gly [K14225]
  Solca_2212: tRNA-His [K14226]
  Solca_0010: tRNA-Ile [K14227]
  Solca_0035: tRNA-Ile [K14227]
  Solca_0608: tRNA-Ile [K14227]
  Solca_1222: tRNA-Ile [K14227]
  Solca_0826: tRNA-Leu [K14228]
  Solca_0829: tRNA-Leu [K14228]
  Solca_0944: tRNA-Leu [K14228]
  Solca_1126: tRNA-Leu [K14228]
  Solca_1253: tRNA-Leu [K14228]
  Solca_1255: tRNA-Leu [K14228]
  Solca_2484: tRNA-Lys [K14229]
  Solca_2485: tRNA-Lys [K14229]
  Solca_2486: tRNA-Lys [K14229]
  Solca_2920: tRNA-Lys [K14229]
  Solca_0152: tRNA-Met [K14230]
  Solca_0219: tRNA-Met [K14230]
  Solca_0740: tRNA-Met [K14230]
  Solca_3187: tRNA-Met [K14230]
  Solca_3188: tRNA-Met [K14230]
  Solca_0346: tRNA-Phe [K14231]
  Solca_0347: tRNA-Phe [K14231]
  Solca_1454: tRNA-Pro [K14232]
  Solca_1455: tRNA-Pro [K14232]
  Solca_3840: tRNA-Pro [K14232]
  Solca_1453: tRNA-Ser [K14233]
  Solca_1775: tRNA-Ser [K14233]
  Solca_1791: tRNA-Ser [K14233]
  Solca_0411: tRNA-Thr [K14234]
  Solca_0414: tRNA-Thr [K14234]
  Solca_1347: tRNA-Thr [K14234]
  Solca_0416: tRNA-Trp [K14235]
  Solca_0412: tRNA-Tyr [K14236]
  Solca_3307: tRNA-Val [K14237]
  Solca_3308: tRNA-Val [K14237]
  Solca_3309: tRNA-Val [K14237]
